Organism: Boechera stricta
Source: PlantRegMap
Method: promoter motif matches that lie in conserved elements or pass the FunTFBS conservation filter

Targets with a functional binding site (FunTFBS) (26):
Bostr.13208s0045, Bostr.25993s0385, Bostr.16335s0061, Bostr.20055s0076, Bostr.26833s0083, Bostr.22252s0129, Bostr.2570s0063, Bostr.23794s0239, Bostr.0568s0107, Bostr.22252s0145, Bostr.2983s0144, Bostr.15774s0317, Bostr.19046s0031, Bostr.19424s0749, Bostr.7128s0388, Bostr.25219s0255, Bostr.7867s0841, Bostr.18351s0105, Bostr.20055s0075, Bostr.0568s0146, Bostr.28243s0044, Bostr.7867s0610, Bostr.2902s0203, Bostr.1460s0192, Bostr.7867s0001,
Bostr.30275s0233

Targets with a motif in a conserved element (84):
Bostr.7867s1409, Bostr.20505s0188, Bostr.18473s0046, Bostr.11793s0014, Bostr.18473s0300, Bostr.23794s0473, Bostr.27895s0106, Bostr.7867s1430, Bostr.7128s0382, Bostr.19424s0964, Bostr.18473s0047, Bostr.13175s0054, Bostr.23794s0706, Bostr.12302s0141, Bostr.2983s0211, Bostr.20129s0469, Bostr.10089s0003, Bostr.7128s0448, Bostr.0124s0048, Bostr.26527s0183, Bostr.20129s0248, Bostr.8111s0008, Bostr.28625s0220, Bostr.2128s0088, Bostr.14419s0043,
Bostr.18473s0050, Bostr.9345s0068, Bostr.9345s0069, Bostr.7867s1259, Bostr.18351s0217, Bostr.10273s0070, Bostr.28625s0191, Bostr.26833s0038, Bostr.7867s0625, Bostr.20903s0203, Bostr.0697s0005, Bostr.14547s0027, Bostr.3640s0013, Bostr.0597s0187, Bostr.26959s0137, Bostr.13671s0491, Bostr.26833s0315, Bostr.2570s0016, Bostr.25219s0371, Bostr.13158s0003, Bostr.26959s0087, Bostr.23794s0376, Bostr.7867s1260, Bostr.26833s0653, Bostr.19424s0876,
Bostr.0124s0047, Bostr.19424s0640, Bostr.20129s0340, Bostr.26833s0957, Bostr.25993s0453, Bostr.15697s0146, Bostr.12659s0153, Bostr.7867s1106, Bostr.2021s0018, Bostr.8819s0150, Bostr.23794s0474, Bostr.0568s0219, Bostr.13175s0072, Bostr.23794s0506, Bostr.15697s0011, Bostr.26833s0301, Bostr.10273s0341, Bostr.10199s0050, Bostr.2021s0132, Bostr.22252s0283, Bostr.1774s0017, Bostr.29827s0240, Bostr.23794s0423, Bostr.26527s0151, Bostr.0568s0031,
Bostr.27895s0055, Bostr.25542s0170, Bostr.10089s0024, Bostr.13129s0229, Bostr.7867s0852, Bostr.19046s0033, Bostr.22252s0159, Bostr.25849s0001, Bostr.26675s0362

Regulon: Bostr.0568s0154 targets
